phosphatidylcholine acyl editing

Organism: Zea mays CML333
Source: MaizeGDB_E2P2_CML333 E2P2 pathway table (computationally predicted pathway/genome database)

Identifier: PWY-6803
Pathway class: Fatty Acid and Lipid Biosynthesis
Linked pathways: a long-chain fatty acyl-CoA -> diacylglycerol and triacylglycerol biosynthesis; an acyl-CoA -> diacylglycerol and triacylglycerol biosynthesis
Evidence in the reference record: computational

Summary (from the reference record of this pathway):
Triacyglycerols (TAG) from vegetable oils are a major source of essential fatty acids in human diet, namely polyunsaturated fatty acids (PUFA) linoleate (18:2) and linolenate (18:3). In oilseeds, TAG is synthesized via the Kennedy pathway, where the precursor diacylglycerol (DAG) is de novo synthesized from glycerol-3-phosphate. In addition to the Kennedy pathway, there are several other paths supplying DAG for TAG biosynthesis during seed development in plants [PMID 19329563]. They involve a reverse activity of CDP-choline:1,2-diacylglycerol cholinephosphotransferas, and/or a novel enzyme phosphatidylcholine:diacylglycerol cholinephosphotransferase. Since further desaturation of 18:1 to form 18:2 and 18:3 occurs mainly in phosphatidylcholine (PC), these alternative paths can provide PC-derived DAG species which are enriched in PUFA for TAG synthesis. Further more, an acyl editing (acyl exchange) mechanism also exists that can further enrich PUFA in oilseed TAG [PMID 19329563]. Acyl exchange between acyl-CoA and PC has been detected in a number of plant species including microsomal preparations of developing safflower cotyledons [PMID 6497849] and developing soybean embryos [PMID 19329563]. Further experiments are required to reveal whether a reverse activity of acyl-CoA:lysophosphatidylcholine acyltransferase (LPCAT, 2.3.1.23) or a phospholipase A (3.1.1.4, 3.1.1.32), or both are involved in acyl-CoA and lysophosphatidylcholine generation [PMID 19329563]. In either case, PC-derived acyl-CoAs, which are rich in PUFA, can feed into the Kennedy pathway for TAG synthesis. Lysophosphatidylcholines can be converted back to PC to replenish the PC pool by the forward reaction of 2.3.1.23. In addition, in the forward reaction de novo synthesized acyl-CoAs can be incorporated into PC.

Steps:
1. a phosphatidylcholine + H2O => a 1-lysophosphatidylcholine + a fatty acid + H+ (EC 3.1.1.32; PHOSPHOLIPASE-A1-RXN)
   enzyme: phospholipase A1, encoded by Zm00026ab016840, Zm00026ab017530, Zm00026ab023510, Zm00026ab031590, Zm00026ab070670, Zm00026ab091340, Zm00026ab106120, Zm00026ab121580, Zm00026ab142340, Zm00026ab145430, Zm00026ab147290, Zm00026ab148790, Zm00026ab156070, Zm00026ab159410, Zm00026ab159420, Zm00026ab166950, Zm00026ab170900, Zm00026ab174650, Zm00026ab175780, Zm00026ab187730, Zm00026ab198580, Zm00026ab206290, Zm00026ab251720, Zm00026ab263450, Zm00026ab269690, Zm00026ab274490, Zm00026ab288430, Zm00026ab290860, Zm00026ab292340, Zm00026ab299710, Zm00026ab299720, Zm00026ab308770, Zm00026ab317660, Zm00026ab322230, Zm00026ab326760, Zm00026ab333400, Zm00026ab354170, Zm00026ab359070, Zm00026ab362720, Zm00026ab368400, Zm00026ab368410, Zm00026ab393280
2. a phosphatidylcholine + H2O => a 2-lysophosphatidylcholine + a fatty acid + H+ (EC 3.1.1.4; PHOSPHOLIPASE-A2-RXN)
   enzyme: phospholipase A2, encoded by Zm00026ab010960, Zm00026ab011370, Zm00026ab018930, Zm00026ab025080, Zm00026ab031480, Zm00026ab037700, Zm00026ab037710, Zm00026ab037720, Zm00026ab037730, Zm00026ab051040, Zm00026ab051050, Zm00026ab054700, Zm00026ab059870, Zm00026ab096680, Zm00026ab096700, Zm00026ab100930, Zm00026ab110340, Zm00026ab114680, Zm00026ab114780, Zm00026ab114790, Zm00026ab114800, Zm00026ab114810, Zm00026ab136430, Zm00026ab147290, Zm00026ab168200, Zm00026ab187730, Zm00026ab192660, Zm00026ab199540, Zm00026ab202070, Zm00026ab218770, Zm00026ab221210, Zm00026ab227180, Zm00026ab292340, Zm00026ab302980, Zm00026ab317660
3. a phosphatidylcholine + coenzyme A <=> an acyl-CoA + a 2-lysophosphatidylcholine (EC 2.3.1.23; 2.3.1.23-RXN)
   enzyme: 1-acylglycerophosphocholine O-acyltransferase, encoded by Zm00026ab252890, Zm00026ab357950, Zm00026ab366820, Zm00026ab405700, Zm00026ab436150
   follows step 1
4. a long-chain fatty acid + coenzyme A + ATP => a long-chain fatty acyl-CoA + diphosphate + AMP (EC 6.2.1.3; RXN-7904)
   enzyme: long-chain-fatty-acid--CoA ligase, encoded by Zm00026ab083250, Zm00026ab094050, Zm00026ab118980, Zm00026ab153350, Zm00026ab157760, Zm00026ab157880, Zm00026ab159070, Zm00026ab170140, Zm00026ab197820, Zm00026ab198600, Zm00026ab203010, Zm00026ab204040, Zm00026ab325450, Zm00026ab325480, Zm00026ab368310, Zm00026ab379450, Zm00026ab407100, Zm00026ab410380, Zm00026ab420030, Zm00026ab437050
   follows step 2, 1

Genes (98): Zm00026ab016840, Zm00026ab017530, Zm00026ab023510, Zm00026ab031590, Zm00026ab070670, Zm00026ab091340, Zm00026ab106120, Zm00026ab121580, Zm00026ab142340, Zm00026ab145430, Zm00026ab147290, Zm00026ab148790, Zm00026ab156070, Zm00026ab159410, Zm00026ab159420, Zm00026ab166950, Zm00026ab170900, Zm00026ab174650, Zm00026ab175780, Zm00026ab187730, Zm00026ab198580, Zm00026ab206290, Zm00026ab251720, Zm00026ab263450, Zm00026ab269690, Zm00026ab274490, Zm00026ab288430, Zm00026ab290860, Zm00026ab292340, Zm00026ab299710, Zm00026ab299720, Zm00026ab308770, Zm00026ab317660, Zm00026ab322230, Zm00026ab326760, Zm00026ab333400, Zm00026ab354170, Zm00026ab359070, Zm00026ab362720, Zm00026ab368400, Zm00026ab368410, Zm00026ab393280, Zm00026ab010960, Zm00026ab011370, Zm00026ab018930, Zm00026ab025080, Zm00026ab031480, Zm00026ab037700, Zm00026ab037710, Zm00026ab037720, Zm00026ab037730, Zm00026ab051040, Zm00026ab051050, Zm00026ab054700, Zm00026ab059870, Zm00026ab096680, Zm00026ab096700, Zm00026ab100930, Zm00026ab110340, Zm00026ab114680, Zm00026ab114780, Zm00026ab114790, Zm00026ab114800, Zm00026ab114810, Zm00026ab136430, Zm00026ab168200, Zm00026ab192660, Zm00026ab199540, Zm00026ab202070, Zm00026ab218770, Zm00026ab221210, Zm00026ab227180, Zm00026ab302980, Zm00026ab252890, Zm00026ab357950, Zm00026ab366820, Zm00026ab405700, Zm00026ab436150, Zm00026ab083250, Zm00026ab094050, Zm00026ab118980, Zm00026ab153350, Zm00026ab157760, Zm00026ab157880, Zm00026ab159070, Zm00026ab170140, Zm00026ab197820, Zm00026ab198600, Zm00026ab203010, Zm00026ab204040, Zm00026ab325450, Zm00026ab325480, Zm00026ab368310, Zm00026ab379450, Zm00026ab407100, Zm00026ab410380, Zm00026ab420030, Zm00026ab437050
